Protoporphyrin-IX biosynthesis in Metallosphaera yellowstonensis MK1

Class: Porphyrin-containing compound metabolism. Proteins placed by automatic annotation (unreviewed entries).

Sub-pathway: 5-aminolevulinate from L-glutamyl-tRNA(Glu)
Step 1 of 2: glutamyl-tRNA reductase (EC 1.2.1.70). Genes: hemA (MetMK1DRAFT_00020630, H2C686)
  (S)-4-amino-5-oxopentanoate + tRNA(Glu) + NADP(+) = L-glutamyl-tRNA(Glu) + NADPH + H(+) [RHEA:12344]
Step 2 of 2: glutamate-1-semialdehyde 2,1-aminomutase (EC 5.4.3.8). Genes: hemL (MetMK1DRAFT_00020650, H2C688)
  (S)-4-amino-5-oxopentanoate = 5-aminolevulinate [RHEA:14265]

Sub-pathway: coproporphyrinogen-III from 5-aminolevulinate
Step 1 of 4: porphobilinogen synthase (EC 4.2.1.24). Genes: MetMK1DRAFT_00020640 (H2C687)
  2 5-aminolevulinate = porphobilinogen + 2 H2O + H(+) [RHEA:24064]
